Pathway: Valine, leucine and isoleucine degradation - Synechocystis sp. PCC 6803
KEGG pathway syz00280
Organism: Synechocystis sp. PCC 6803 (Prokaryotes > Bacteria > Cyanobacteriota > Synechocystis)
Projected from a reference pathway through KEGG orthologs, so not all of it need apply to this organism.
Class: Metabolism > Amino acid metabolism

[Reactions]
* L-Leucine <=> 4-Methyl-2-oxopentanoate. L-Leucine + 2-Oxoglutarate <=> 4-Methyl-2-oxopentanoate + L-Glutamate (R01090, EC 2.6.1.42). Catalysed by branched-chain amino acid aminotransferase: ilvE (MYO_128550).
* Enzyme N6-(dihydrolipoyl)lysine => Enzyme N6-(lipoyl)lysine. Enzyme N6-(dihydrolipoyl)lysine + NAD+ <=> Enzyme N6-(lipoyl)lysine + NADH + H+ (R07618, EC 1.8.1.4). Catalysed by dihydrolipoyl dehydrogenase: phdD (MYO_11790).
* Acetyl-CoA <=> Acetoacetyl-CoA. 2 Acetyl-CoA <=> CoA + Acetoacetyl-CoA (R00238, EC 2.3.1.9). Catalysed by acetyl-CoA C-acetyltransferase: thl (MYO_113180).
* (S)-Methylmalonate semialdehyde => Methylmalonate. (S)-Methylmalonate semialdehyde + NAD+ + H2O <=> Methylmalonate + NADH + H+ (R03869, EC 1.2.1.3). Catalysed by aldehyde dehydrogenase (NAD+): MYO_126270.
* L-Valine <=> 3-Methyl-2-oxobutanoic acid. L-Valine + 2-Oxoglutarate <=> 3-Methyl-2-oxobutanoic acid + L-Glutamate (R01214, EC 2.6.1.42). Catalysed by branched-chain amino acid aminotransferase: ilvE.
* L-Isoleucine <=> (S)-3-Methyl-2-oxopentanoic acid. L-Isoleucine + 2-Oxoglutarate <=> (S)-3-Methyl-2-oxopentanoic acid + L-Glutamate (R02199, EC 2.6.1.42). Catalysed by branched-chain amino acid aminotransferase: ilvE.
